A KEGG organism pathway
Organism: Thermobacillus composti (Prokaryotes > Bacteria > Bacilli > Thermobacillus)
The steps and any description are KEGG's general ones. This genome's genes are matched to them by orthology.

[Reactions]
Acetoacetyl-CoA => Acetyl-CoA. 2 Acetyl-CoA <=> CoA + Acetoacetyl-CoA (R00238, EC 2.3.1.9). Catalysed by acetyl-CoA C-acetyltransferase: Theco_0414.
Enzyme N6-(dihydrolipoyl)lysine => Enzyme N6-(lipoyl)lysine. Enzyme N6-(dihydrolipoyl)lysine + NAD+ <=> Enzyme N6-(lipoyl)lysine + NADH + H+ (R07618, EC 1.8.1.4). Catalysed by dihydrolipoyl dehydrogenase: Theco_1716, Theco_1958.

The pathway described above: Lysine degradation - Thermobacillus composti
KEGG pathway tco00310
Class: Metabolism > Amino acid metabolism
